Pathway: Other glycan degradation - Bisgaardia hudsonensis
KEGG pathway bhud00511
Organism: Bisgaardia hudsonensis (Prokaryotes > Bacteria > other Gammaproteobacteria > Bisgaardia)
Derived from the reference map by orthology, which does not show that the pathway is active here.
Class: Metabolism > Glycan biosynthesis and metabolism

## Genes
A6A11_05640: hypothetical protein [K01186; EC 3.2.1.18]
A6A11_04865: alpha-L-fucosidase [K01206; EC 3.2.1.51]
